Organism: Anaerobranca gottschalkii DSM 13577. Proteins placed by automatic annotation (unreviewed entries).

Member: galactokinase (EC 2.7.1.6). Genes: galK (SAMN03080614_101047, A0A1H9ZLC6)
  alpha-D-galactose + ATP = alpha-D-galactose 1-phosphate + ADP + H(+) [RHEA:13553]
Member: UDP-glucose--hexose-1-phosphate uridylyltransferase (EC 2.7.7.12). Genes: galT (SAMN03080614_101048, A0A1H9ZM51)
  alpha-D-galactose 1-phosphate + UDP-alpha-D-glucose = alpha-D-glucose 1-phosphate + UDP-alpha-D-galactose [RHEA:13989]
Member: UDP-glucose 4-epimerase (EC 5.1.3.2). Genes: SAMN03080614_101045 (A0A1H9ZL30)
  UDP-alpha-D-glucose = UDP-alpha-D-galactose [RHEA:22168]

Pathway: galactose metabolism (carbohydrate metabolism) in Anaerobranca gottschalkii DSM 13577.
